L-isoleucine biosynthesis in Sinomicrobium pectinilyticum

Class: Amino-acid biosynthesis. Proteins placed by automatic annotation (unreviewed entries).

Sub-pathway: 2-oxobutanoate from L-threonine
Step 1 of 1: threonine ammonia-lyase (EC 4.3.1.19). Genes: ilvA (ED312_17640, A0A3N0E2X1)
  L-threonine = 2-oxobutanoate + NH4(+) [RHEA:22108]

Sub-pathway: L-isoleucine from 2-oxobutanoate
Step 1 of 4: acetolactate synthase (EC 2.2.1.6). Genes: ilvB (ED312_17660, A0A3N0E2S7), ilvN (ED312_17655, A0A3N0E2Y8)
  2 pyruvate + H(+) = (2S)-2-acetolactate + CO2 [RHEA:25249]
Step 2 of 4: ketol-acid reductoisomerase (NADP(+)) (EC 1.1.1.86); ketol-acid reductoisomerase [NAD(P)(+)] (EC 1.1.1.383). Genes: ilvC (ED312_17650, A0A3N0E2T8)
  (2R)-2,3-dihydroxy-3-methylbutanoate + NADP(+) = (2S)-2-acetolactate + NADPH + H(+) [RHEA:22068]
  (2R,3R)-2,3-dihydroxy-3-methylpentanoate + NADP(+) = (S)-2-ethyl-2-hydroxy-3-oxobutanoate + NADPH + H(+) [RHEA:13493]
Step 3 of 4: dihydroxy-acid dehydratase (EC 4.2.1.9). Genes: ilvD (ED312_17665, A0A3N0E2T5)
  (2R)-2,3-dihydroxy-3-methylbutanoate = 3-methyl-2-oxobutanoate + H2O [RHEA:24809]
  (2R,3R)-2,3-dihydroxy-3-methylpentanoate = (S)-3-methyl-2-oxopentanoate + H2O [RHEA:27694]
Step 4 of 4: branched-chain-amino-acid transaminase (EC 2.6.1.42). Genes: ED312_16685 (A0A3N0E4K9)
  L-leucine + 2-oxoglutarate = 4-methyl-2-oxopentanoate + L-glutamate [RHEA:18321]
  L-valine + 2-oxoglutarate = 3-methyl-2-oxobutanoate + L-glutamate [RHEA:24813]
  L-isoleucine + 2-oxoglutarate = (S)-3-methyl-2-oxopentanoate + L-glutamate [RHEA:24801]
